Glycolysis in Gilliamella bombicola

Class: Carbohydrate degradation. Proteins placed by automatic annotation (unreviewed entries).

Sub-pathway: D-glyceraldehyde 3-phosphate and glycerone phosphate from D-glucose
Step 2 of 4: glucose-6-phosphate isomerase (EC 5.3.1.9). Genes: pgi (GA0061081_1201, A0A1C4DNA6)
  alpha-D-glucose 6-phosphate = beta-D-fructose 6-phosphate [RHEA:11816]
Step 3 of 4: 6-phosphofructokinase (EC 2.7.1.11). Genes: pfkA (GA0061081_1054, A0A1C4BKF6)
  beta-D-fructose 6-phosphate + ATP = beta-D-fructose 1,6-bisphosphate + ADP + H(+) [RHEA:16109]
Step 4 of 4: fructose-bisphosphate aldolase (EC 4.1.2.13). Genes: GA0061081_11226 (A0A1C4CZJ3)
  beta-D-fructose 1,6-bisphosphate = D-glyceraldehyde 3-phosphate + dihydroxyacetone phosphate [RHEA:14729]

Sub-pathway: D-glyceraldehyde 3-phosphate from glycerone phosphate
Step 1 of 1: triose-phosphate isomerase (EC 5.3.1.1). Genes: tpiA (GA0061081_10959, A0A1C4CKY7)
  D-glyceraldehyde 3-phosphate = dihydroxyacetone phosphate [RHEA:18585]

Sub-pathway: pyruvate from D-glyceraldehyde 3-phosphate
Step 2 of 5: phosphoglycerate kinase (EC 2.7.2.3). Genes: pgk (GA0061081_11227, A0A1C4D006)
  (2R)-3-phosphoglycerate + ATP = (2R)-3-phospho-glyceroyl phosphate + ADP [RHEA:14801]
Step 3 of 5: phosphoglycerate mutase (2,3-diphosphoglycerate-dependent) (EC 5.4.2.11); phosphoglycerate mutase (2,3-diphosphoglycerate-independent) (EC 5.4.2.12). Genes: gpmA (GA0061081_12217, A0A1C4DSD9)
  (2R)-2-phosphoglycerate = (2R)-3-phosphoglycerate [RHEA:15901]
Step 4 of 5: phosphopyruvate hydratase (EC 4.2.1.11). Genes: eno (GA0061081_102368, A0A1C4ADZ0)
  (2R)-2-phosphoglycerate = phosphoenolpyruvate + H2O [RHEA:10164]
Step 5 of 5: pyruvate kinase (EC 2.7.1.40). Genes: GA0061081_102179 (A0A1C3ZZV8)
  pyruvate + ATP = phosphoenolpyruvate + ADP + H(+) [RHEA:18157]
